A KEGG organism pathway
Organism: Tsukamurella pulmonis (Prokaryotes > Bacteria > Actinomycetota > Tsukamurella)
Genes are placed on KEGG's reference pathway by orthology. The organism may not use every step.

## Reaction sequence 1 (genes listed for only part of it)
1) trans-Cinnamate => cis-3-(3-Carboxyethenyl)-3,5-cyclohexadiene-1,2-diol. trans-Cinnamate + Oxygen + NADH + H+ <=> cis-3-(3-Carboxyethenyl)-3,5-cyclohexadiene-1,2-diol + NAD+ (R06783, EC 1.14.12.19). Catalysed by 3-phenylpropionate/trans-cinnamate dioxygenase ferredoxin reductase component: TPB0596_17260, TPB0596_35200.
2) cis-3-(3-Carboxyethenyl)-3,5-cyclohexadiene-1,2-diol => trans-2,3-Dihydroxycinnamate. Reaction R06785. No gene is listed for this step.
3) From the substrate of step 1: trans-Cinnamate => trans-3-Hydroxycinnamate. Reaction R06781. No gene is listed for this step.
4) trans-3-Hydroxycinnamate => trans-2,3-Dihydroxycinnamate. trans-3-Hydroxycinnamate + Oxygen + NADH + H+ <=> trans-2,3-Dihydroxycinnamate + H2O + NAD+ (R06787, EC 1.14.13.127). Catalysed by 3-(3-hydroxy-phenyl)propionate hydroxylase: mhpA (TPB0596_45470).
5) trans-2,3-Dihydroxycinnamate => 2-Hydroxy-6-ketononatrienedioate. Reaction R06788. No gene is listed for this step.
6) 2-Hydroxy-6-ketononatrienedioate => 2-Hydroxy-2,4-pentadienoate. Reaction R06789. No gene is listed for this step.
7) 2-Hydroxy-2,4-pentadienoate => 4-Hydroxy-2-oxopentanoate. 2-Hydroxy-2,4-pentadienoate + H2O <=> 4-Hydroxy-2-oxopentanoate (R02601, EC 4.2.1.80). Catalysed by 2-keto-4-pentenoate hydratase: TPB0596_41340, TPB0596_45460.
8) 4-Hydroxy-2-oxopentanoate => Acetaldehyde. Acetaldehyde + Pyruvate <=> 4-Hydroxy-2-oxopentanoate (R00750, EC 4.1.3.39). Catalysed by 4-hydroxy 2-oxovalerate aldolase: mhpE (TPB0596_41360).
9) Acetaldehyde <=> Acetyl-CoA. Acetaldehyde + CoA + NAD+ <=> Acetyl-CoA + NADH + H+ (R00228, EC 1.2.1.10). Catalysed by acetaldehyde dehydrogenase: mhpF (TPB0596_41370).

## Further reactions
* 5-Carboxy-2-pentenoyl-CoA => (3S)-3-Hydroxyadipyl-CoA. 5-Carboxy-2-pentenoyl-CoA + H2O <=> (3S)-3-Hydroxyadipyl-CoA (R06942, EC 4.2.1.17). Catalysed by enoyl-CoA hydratase: paaG_1 (TPB0596_15420).
* (3S)-3-Hydroxyadipyl-CoA => 3-Oxoadipyl-CoA. (3S)-3-Hydroxyadipyl-CoA + NAD+ <=> 3-Oxoadipyl-CoA + NADH + H+ (R06941, EC 1.1.1.157). Catalysed by 3-hydroxybutyryl-CoA dehydrogenase: TPB0596_23430, TPB0596_36670, TPB0596_40000.
* 3-(3-Hydroxyphenyl)propanoic acid => 3-(2,3-Dihydroxyphenyl)propanoate. 3-(3-Hydroxyphenyl)propanoic acid + Oxygen + NADH + H+ <=> 3-(2,3-Dihydroxyphenyl)propanoate + H2O + NAD+ (R06786, EC 1.14.13.127). Catalysed by 3-(3-hydroxy-phenyl)propionate hydroxylase: mhpA.
* Phenylpropanoate => cis-3-(Carboxy-ethyl)-3,5-cyclo-hexadiene-1,2-diol. Phenylpropanoate + Oxygen + NADH + H+ <=> cis-3-(Carboxy-ethyl)-3,5-cyclo-hexadiene-1,2-diol + NAD+ (R06782, EC 1.14.12.19). Catalysed by 3-phenylpropionate/trans-cinnamate dioxygenase ferredoxin reductase component: TPB0596_17260, TPB0596_35200.
* Phenylacetyl-CoA => Phenylacetic acid. Phenylacetyl-CoA + H2O <=> Phenylacetic acid + CoA (R09840, EC 3.1.2.-). Catalysed by acyl-CoA thioesterase: TPB0596_12990.
* Phenylpyruvate <=> L-Phenylalanine. L-Phenylalanine + 2-Oxoglutarate <=> Phenylpyruvate + L-Glutamate (R00694, EC 2.6.1.9). Catalysed by histidinol-phosphate aminotransferase: hisC (TPB0596_25750), pat (TPB0596_44410).
* Phenylacetaldehyde <=> Phenylacetic acid. Phenylacetaldehyde + NAD+ + H2O <=> Phenylacetic acid + NADH + H+ (R02536, EC 1.2.1.5). Catalysed by aldehyde dehydrogenase (NAD(P)+): TPB0596_39660.
* Phenylacetaldehyde <=> Phenylacetic acid. Phenylacetaldehyde + NADP+ + H2O <=> Phenylacetic acid + NADPH + H+ (R02537, EC 1.2.1.5). Catalysed by aldehyde dehydrogenase (NAD(P)+): TPB0596_39660.
* 2-Phenylacetamide => Phenylacetic acid. 2-Phenylacetamide + H2O <=> Phenylacetic acid + Ammonia (R02540, EC 3.5.1.4). Catalysed by amidase: amiE_1 (TPB0596_05160), amiB2 (TPB0596_05780), TPB0596_07290, amiE_2 (TPB0596_16280).
* L-Phenylalanine => 2-Phenylacetamide. L-Phenylalanine + Oxygen <=> 2-Phenylacetamide + CO2 (R00698, EC 1.11.1.21). Catalysed by catalase-peroxidase: katG (TPB0596_23330).
* Phenethylamine <=> Phenylacetaldehyde. Phenethylamine + Oxygen + H2O <=> Phenylacetaldehyde + Ammonia + Hydrogen peroxide (R02613, EC 1.4.3.21, 1.4.3.4). Catalysed by monoamine oxidase: TPB0596_01800; primary-amine oxidase: TPB0596_01340.
* Phenylethyl alcohol <=> Phenylacetaldehyde. Phenylethyl alcohol + NAD+ <=> Phenylacetaldehyde + NADH + H+ (R02611, EC 1.1.1.90). Catalysed by aryl-alcohol dehydrogenase: TPB0596_21970.

## Compounds on the reference map, across all species
Pyruvate; Acetyl-CoA; Succinate; L-Phenylalanine; L-Tyrosine; Acetaldehyde; Succinyl-CoA; Fumarate; Phenylpyruvate; trans-Cinnamate; Benzoyl-CoA; Phenylacetyl-CoA; 2-Hydroxy-2,4-pentadienoate; Phenylacetaldehyde; 4-Hydroxyphenylacetate; 3-(2-Hydroxyphenyl)propanoate; trans-2-Hydroxycinnamate; alpha-Oxo-benzeneacetic acid; 3-Oxoadipyl-CoA; D-Phenylalanine; 2-Phenylacetamide; 2-Hydroxy-3-phenylpropenoate; N-Acetyl-L-phenylalanine; 4-Hydroxy-2-oxopentanoate; 3-(2,3-Dihydroxyphenyl)propanoate; Phenylacetylglutamine; 2-Hydroxy-6-oxonona-2,4-diene-1,9-dioate; Phenethylamine; 3-Hydroxyphenylacetate; Phenylacetylglycine; Phenyllactate; Phenylpropanoate; 2-Hydroxyphenylacetate; Phenylethyl alcohol; 2,6-Dihydroxyphenylacetate; Phenylacetic acid; 3-(3-Hydroxyphenyl)propanoic acid; cis-3-(Carboxy-ethyl)-3,5-cyclo-hexadiene-1,2-diol; trans-3-Hydroxycinnamate; cis-3-(3-Carboxyethenyl)-3,5-cyclohexadiene-1,2-diol; trans-2,3-Dihydroxycinnamate; 2-Hydroxy-6-ketononatrienedioate; 5-Carboxy-2-pentenoyl-CoA; (3S)-3-Hydroxyadipyl-CoA; Phenylglyoxylyl-CoA; 3-Oxo-5,6-dehydrosuberyl-CoA; 3-Oxo-5,6-dehydrosuberyl-CoA semialdehyde; 2-Oxepin-2(3H)-ylideneacetyl-CoA; 2-(1,2-Epoxy-1,2-dihydrophenyl)acetyl-CoA; Polyporic acid; Ascocorynin

This pathway is Phenylalanine metabolism - Tsukamurella pulmonis.
KEGG pathway tpul00360
Class: Metabolism > Amino acid metabolism

## Related pathways
* Glycolysis / Gluconeogenesis; Citrate cycle (TCA cycle); Tyrosine metabolism; Benzoate degradation; Phenylalanine, tyrosine and tryptophan biosynthesis; Styrene degradation
